One subsystem of EMBL GEMs Luteimonas tolerans UM1, a genome-scale metabolic model of Luteimonas tolerans UM1: 12 reactions and 7 genes.
The model file names no subsystems; reactions are grouped by the subsystem or pathway that their identifiers have in BiGG, VMH, KEGG or MetaCyc, so a group may be only a fragment of its pathway.

1. Murein D,D-carboxypeptidase (murein5p3p) (periplasm), EC 3.4.16.4
   H2O + Two linked disacharide pentapeptide and tripeptide murein units (uncrosslinked, middle of chain) -> D-Alanine + Two linked disacharide tetrapeptide and tripeptide murein units (uncrosslinked, middle of chain)  (periplasm)
   Genes: WP_076585437.1

2. Murein L,D-carboxypeptidase (murein4p3p) (periplasm), EC 3.4.17.13
   H2O + Two linked disacharide tetrapeptide and tripeptide murein units (uncrosslinked, middle of chain) -> D-Alanine + Two linked disacharide tripeptide murein units (uncrosslinked, middle of chain)  (periplasm)

3. Murein polymerizing transglycosylase
   2 Undecaprenyl-diphospho-N-acetylmuramoyl-(N-acetylglucosamine)-L-ala-D-glu-meso-2,6-diaminopimeloyl-D-ala-D-ala [cytosol] -> 2 H+ [cytosol] + 2 Undecaprenyl diphosphate [cytosol] + Two linked disacharide pentapeptide murein units (uncrosslinked, middle of chain) [periplasm]
   Genes: WP_076586868.1 or WP_076587066.1 or WP_083688415.1 or (WP_076586868.1 and WP_076587188.1) or (WP_076587066.1 and WP_076587188.1)

4. Murein crosslinking transpeptidase 1A:(A2pm->D-ala) (periplasm)
   Two linked disacharide pentapeptide murein units (uncrosslinked, middle of chain) -> D-Alanine + Two disacharide linked murein units, pentapeptide crosslinked tetrapeptide (A2pm->D-ala) (middle of chain)  (periplasm)
   Genes: WP_076585445.1 or WP_076586868.1 or WP_076587066.1 or WP_083688082.1

5. Murein D,D-carboxypeptidase (murein5px4p) (periplasm), EC 3.4.16.4
   H2O + Two disacharide linked murein units, pentapeptide crosslinked tetrapeptide (A2pm->D-ala) (middle of chain) -> D-Alanine + Two disacharide linked murein units, tetrapeptide corsslinked tetrapeptide (A2pm->D-ala) (middle of chain)  (periplasm)
   Genes: WP_076585437.1

6. Murein crosslinking transpeptidase 1B:(A2pm->A2pm) (periplasm)
   Two linked disacharide pentapeptide murein units (uncrosslinked, middle of chain) -> D-Alanyl-D-alanine + Two disacharide linked murein units, pentapeptide corsslinked tripeptide (A2pm->A2pm) (middle of chain)  (periplasm)
   Genes: WP_076586868.1 or WP_076587066.1

7. Murein D,D-carboxypeptidase (murein5p5p) (periplasm), EC 3.4.16.4
   H2O + Two linked disacharide pentapeptide murein units (uncrosslinked, middle of chain) -> D-Alanine + Two linked disacharide pentapeptide and tetrapeptide murein units (uncrosslinked, middle of chain)  (periplasm)
   Genes: WP_076585437.1

8. Murein D,D-carboxypeptidase (murein5p4p) (periplasm), EC 3.4.16.4
   H2O + Two linked disacharide pentapeptide and tetrapeptide murein units (uncrosslinked, middle of chain) -> D-Alanine + Two linked disacharide tetrapeptide murein units (uncrosslinked, middle of chain)  (periplasm)
   Genes: WP_076585437.1

9. Murein L,D-carboxypeptidase (murein4p4p) (periplasm), EC 3.4.17.13
   H2O + Two linked disacharide tetrapeptide murein units (uncrosslinked, middle of chain) -> D-Alanine + Two linked disacharide tetrapeptide and tripeptide murein units (uncrosslinked, middle of chain)  (periplasm)

10. Murein polymerizing transglycosylase 2 (three linked units)
   Undecaprenyl-diphospho-N-acetylmuramoyl-(N-acetylglucosamine)-L-ala-D-glu-meso-2,6-diaminopimeloyl-D-ala-D-ala [cytosol] + Two linked disacharide pentapeptide murein units (uncrosslinked, middle of chain) [periplasm] -> H+ [cytosol] + Undecaprenyl diphosphate [cytosol] + Three linked disacharide pentapeptide murein units (uncrosslinked, middle of chain) [periplasm]
   Genes: WP_076586868.1 or WP_076587066.1 or WP_083688415.1 or (WP_076586868.1 and WP_076587188.1) or (WP_076587066.1 and WP_076587188.1)

11. Murein crosslinking transpeptidase 1A:(A2pm->D-ala) (periplasm)
   Three linked disacharide pentapeptide murein units (uncrosslinked, middle of chain) -> 2 D-Alanine + Three disacharide linked murein units (pentapeptide crosslinked tetrapeptide (A2pm->D-ala) tetrapeptide corsslinked tetrapeptide (A2pm->D-ala)) (middle of chain)  (periplasm)
   Genes: WP_076585445.1 or WP_076586868.1 or WP_076587066.1 or WP_083688082.1

12. Murein D,D-carboxypeptidase (murein5px4px4p) (periplasm), EC 3.4.16.4
   H2O + Three disacharide linked murein units (pentapeptide crosslinked tetrapeptide (A2pm->D-ala) tetrapeptide corsslinked tetrapeptide (A2pm->D-ala)) (middle of chain) -> D-Alanine + Three disacharide linked murein units (tetrapeptide crosslinked tetrapeptide (A2pm->D-ala) & tetrapeptide corsslinked tetrapeptide (A2pm->D-ala)) (middle of chain)  (periplasm)
   Genes: WP_076585437.1

Genes: WP_076585445.1, WP_076586868.1, WP_076587066.1, WP_083688082.1, WP_076585437.1, WP_083688415.1, WP_076587188.1

Subsystem: Murein Biosynthesis